Phospholipid metabolism in Sphingobacterium yanglingense

Class: Lipid metabolism. Proteins placed by automatic annotation (unreviewed entries).

Member: acyl phosphate:glycerol-3-phosphate acyltransferase (EC 2.3.1.275). Genes: plsY (CLV99_1136, A0A4V3DEC7)
  an acyl phosphate + sn-glycerol 3-phosphate = a 1-acyl-sn-glycero-3-phosphate + phosphate [RHEA:34075]
Member: phosphate acyltransferase (EC 2.3.1.274). Genes: plsX (CLV99_3113, A0A4R6WFW0)
  a fatty acyl-[ACP] + phosphate = an acyl phosphate + holo-[ACP] [RHEA:42292]
